Gut microbiome atlas model msp_1828: Phenylalanine, tyrosine and tryptophan biosynthesis
Organism: unclassified Prevotellaceae (metagenomic species pangenome msp_1828)
14 reactions.
The model file names no subsystems; reactions are grouped by the subsystem or pathway that their identifiers have in BiGG, VMH, KEGG or MetaCyc, so a group may be only a fragment of its pathway.

1. L-Serine hydro-lyase (adding indoleglycerol-phosphate) (rxn00474), EC 4.2.1.20
   L-Serine + indol -> H2O + L-Tryptophan  (cytosol)

2. L-Arogenate hydro-lyase (decarboxylating) (rxn00490), EC 4.2.1.51, 4.2.1.91
   H+ + Pretyrosine -> H2O + CO2 + L-Phenylalanine  (cytosol)

3. N-(5-Phospho-D-ribosyl)anthranilate:pyrophosphate (rxn00791), EC 2.4.2.18
   Anthranilate + PRPP -> PPi + N-5-phosphoribosyl-anthranilate  (cytosol)

4. Phosphoenolpyruvate:D-erythrose-4-phosphate (rxn01332), EC 2.5.1.54, 4.1.2.15
   H2O + Phosphoenolpyruvate + D-Erythrose4-phosphate -> Phosphate + H+ + DAHP  (cytosol)

5. 2-Dehydro-3-deoxy-D-arabino-heptonate 7-phosphate phosphate-lyase (rxn02212), EC 4.2.3.4, 4.6.1.3
   DAHP -> Phosphate + H+ + 5-Dehydroquinate  (cytosol)

6. 3-Dehydroquinate hydro-lyase (rxn02213), EC 4.2.1.10
   5-Dehydroquinate -> H2O + 3-Dehydroshikimate  (cytosol)

7. Shikimate:NADP+ 5-oxidoreductase (rxn01740), EC 1.1.1.25, 1.1.1.282
   NADP + Shikimate <-> NADPH + H+ + 3-Dehydroshikimate  (cytosol)

8. (1S,2R)-1-C-(indol-3-yl)glycerol 3-phosphate (rxn01682), EC 4.1.2.8, 4.2.1.20
   Glyceraldehyde3-phosphate + indol -> Indoleglycerol phosphate  (cytosol)

9. ATP:shikimate 3-phosphotransferase (rxn01739), EC 2.7.1.71
   ATP + Shikimate -> ADP + 3-phosphoshikimate  (cytosol)

10. Phosphoenolpyruvate:3-phosphoshikimate (rxn02476), EC 2.5.1.19
   Phosphoenolpyruvate + 3-phosphoshikimate <-> Phosphate + H+ + 5-O--1-Carboxyvinyl-3-phosphoshikimate  (cytosol)

11. 5-O-(1-Carboxyvinyl)-3-phosphoshikimate phosphate-lyase (rxn01255), EC 4.2.3.5
   5-O--1-Carboxyvinyl-3-phosphoshikimate -> Phosphate + H+ + Chorismate  (cytosol)

12. Chorismate pyruvatemutase (rxn01256), EC 5.4.99.5
   Chorismate -> Prephenate  (cytosol)

13. Prephenate hydro-lyase (decarboxylating) (rxn01000), EC 4.2.1.51, 4.2.1.91
   H+ + Prephenate -> H2O + CO2 + Phenylpyruvate  (cytosol)

14. Prephenate:NAD+ oxidoreductase(decarboxylating) (rxn01268), EC 1.3.1.12, 1.3.1.43, 1.3.1.52
   NAD + Prephenate -> NADH + CO2 + p-hydroxyphenylpyruvate  (cytosol)